Organism: Cohnella fermenti. Proteins placed by automatic annotation (unreviewed entries).

Sub-pathway: iminoaspartate from L-aspartate (oxidase route)
Step 1 of 1: L-aspartate oxidase (EC 1.4.3.16). Genes: nadB (E6C55_25175, A0A4S4BJ06)
  L-aspartate + O2 = iminosuccinate + H2O2 [RHEA:25876]

Sub-pathway: nicotinate D-ribonucleotide from nicotinate
Step 1 of 1: nicotinate phosphoribosyltransferase (EC 6.3.4.21). Genes: E6C55_08695 (A0A4S4C630)
  5-phospho-alpha-D-ribose 1-diphosphate + nicotinate + ATP + H2O = nicotinate beta-D-ribonucleotide + ADP + phosphate + diphosphate [RHEA:36163]

Sub-pathway: quinolinate from iminoaspartate
Step 1 of 1: quinolinate synthase (EC 2.5.1.72). Genes: nadA (E6C55_25170, A0A4S4BIS3)
  iminosuccinate + dihydroxyacetone phosphate = quinolinate + phosphate + 2 H2O + H(+) [RHEA:25888]

Sub-pathway: nicotinate D-ribonucleotide from quinolinate
Step 1 of 1: nicotinate-nucleotide diphosphorylase (carboxylating) (EC 2.4.2.19). Genes: nadC (E6C55_25180, A0A4S4BIR0)
  nicotinate beta-D-ribonucleotide + CO2 + diphosphate = quinolinate + 5-phospho-alpha-D-ribose 1-diphosphate + 2 H(+) [RHEA:12733]

Sub-pathway: deamido-NAD(+) from nicotinate D-ribonucleotide
Step 1 of 1: nicotinate-nucleotide adenylyltransferase (EC 2.7.7.18). Genes: nadD (E6C55_23290, A0A4V3WE63)
  nicotinate beta-D-ribonucleotide + ATP + H(+) = deamido-NAD(+) + diphosphate [RHEA:22860]

Sub-pathway: NAD(+) from deamido-NAD(+) (ammonia route)
Step 1 of 1: NAD(+) synthase (EC 6.3.1.5). Genes: nadE (E6C55_32435, A0A4S4BEY3)
  deamido-NAD(+) + NH4(+) + ATP = AMP + diphosphate + NAD(+) + H(+) [RHEA:21188]

Pathway: NAD(+) biosynthesis (cofactor biosynthesis) in Cohnella fermenti.
